Nitrogen metabolism - Mycolicibacter sinensis
KEGG pathway mjd00910
Organism: Mycolicibacter sinensis (Prokaryotes > Bacteria > Actinomycetota > Mycolicibacter)
Genes are placed on KEGG's reference pathway by orthology. The organism may not use every step.
Class: Metabolism > Energy metabolism

[Dissimilatory nitrate reduction, nitrate => ammonia (module M00530, complete in this genome)]
Step 1: Nitrate => Nitrite. Nitrite + Acceptor + H2O <=> Nitrate + Reduced acceptor (R00798, EC 1.7.99.-). Catalysed by nitrate reductase / nitrite oxidoreductase, alpha subunit: JDM601_1149; nitrate reductase / nitrite oxidoreductase, beta subunit: narH (JDM601_1150); nitrate reductase gamma subunit: JDM601_1152. Alternatively: Nitrate + Hydroquinone <=> Nitrite + Quinone + H2O (R09497, EC 1.7.5.1). Catalysed by nitrate reductase / nitrite oxidoreductase, alpha subunit: JDM601_1149; nitrate reductase / nitrite oxidoreductase, beta subunit: narH; nitrate reductase gamma subunit: JDM601_1152.
Step 2: Nitrite => Ammonia. Ammonia + 3 NAD+ + 2 H2O <=> Nitrite + 3 NADH + 3 H+ (R00787, EC 1.7.1.15). Catalysed by nitrite reductase (NADH) large subunit: nirB (JDM601_0239); nitrite reductase (NADH) small subunit: nirD (JDM601_0241).

[Denitrification, nitrate => nitrogen (module M00529, partly present)]
Step 1: Nitrate <=> Nitrite. Reaction R00798 (JDM601_1149, narH, JDM601_1152), as in step 1 of module M00530.
Step 2: Nitrite => Nitric oxide. Nitric oxide + H2O + Ferricytochrome c <=> Nitrite + Ferrocytochrome c + H+ (R00783, EC 1.7.2.1). Catalysed by nitrite reductase (NO-forming): JDM601_1416. Alternatively: Nitric oxide + H2O + Oxidized azurin <=> Nitrite + Reduced azurin + H+ (R00785, EC 1.7.2.1). Catalysed by nitrite reductase (NO-forming): JDM601_1416.
Step 3: Nitric oxide => Nitrous oxide. 2 Nitric oxide + 2 Ferrocytochrome c + 2 H+ <=> Nitrous oxide + 2 Ferricytochrome c + H2O (R00294, EC 1.7.2.5). Catalysed by nitric oxide reductase subunit B: JDM601_2974.
Step 4: Nitrous oxide => Nitrogen. Reaction R02804. No gene is listed for this step.

[Further reactions]
  Ammonia => L-Glutamine. ATP + L-Glutamate + Ammonia <=> ADP + Orthophosphate + L-Glutamine (R00253, EC 6.3.1.2). Catalysed by glutamine synthetase: glnA2 (JDM601_1678), glnA1 (JDM601_1682), glnA3 (JDM601_2581), glnA1 (JDM601_4178).
  L-Glutamate <=> Ammonia. L-Glutamate + NAD+ + H2O <=> 2-Oxoglutarate + Ammonia + NADH + H+ (R00243, EC 1.4.1.2). Catalysed by glutamate dehydrogenase: gdh (JDM601_1432).
  L-Glutamate <=> Ammonia. L-Glutamate + NADP+ + H2O <=> 2-Oxoglutarate + Ammonia + NADPH + H+ (R00248, EC 1.4.1.13, 1.4.1.4). Catalysed by glutamate dehydrogenase (NADP+): JDM601_0953; glutamate synthase (NADPH) large chain: gltB (JDM601_4176); glutamate synthase (NADPH) small chain: gltD (JDM601_4175).
  L-Glutamine => L-Glutamate. 2 L-Glutamate + NADP+ <=> L-Glutamine + 2-Oxoglutarate + NADPH + H+ (R00114, EC 1.4.1.13). Catalysed by glutamate synthase (NADPH) large chain: gltB; glutamate synthase (NADPH) small chain: gltD.
  CO2 => HCO3-. HCO3- + H+ <=> CO2 + H2O (R10092, EC 4.2.1.1). Catalysed by carbonic anhydrase: JDM601_1278, JDM601_3880.
  HCO3- + Cyanate => Carbamate. Cyanate + H+ + HCO3- <=> CO2 + Carbamate (R03546, EC 4.2.1.104). Catalysed by cyanate lyase: cynS (JDM601_0653).
  2-Nitropropane => Nitrite. Ethylnitronate + Oxygen + Reduced FMN <=> Acetaldehyde + Nitrite + FMN + H2O (R00025, EC 1.13.12.16). Catalysed by nitronate monooxygenase: JDM601_2401, JDM601_2533.

[Other genes on the map]
  narK3_2 (JDM601_0242): integral membrane nitrite extrusion protein NarK3_2 [K02575]
  narK3 (JDM601_0245): integral membrane nitrite extrusion protein NarK3 [K02575]
  narU (JDM601_2779): integral membrane nitrite extrusion protein NarU [K02575]
  JDM601_2462: conserved hypothetical protein

[Modules complete in this genome]
  Dissimilatory nitrate reduction, nitrate => ammonia (M00530)
